Solute transport > carrier-mediated transport > VIT family
Phyllostachys edulis, MapMan bin assignment (PLAZA 5.0)

Identifier: 24.2.12
Parent bin: Solute transport > carrier-mediated transport
Child terms with annotated genes: Solute transport > carrier-mediated transport > VIT family > metal cation transporter (VIT) (5); Solute transport > carrier-mediated transport > VIT family > metal cation transporter (MEB) (2); Solute transport > carrier-mediated transport > VIT family > iron cation transporter (VTL) (8)

Solute transport > carrier-mediated transport > VIT family > metal cation transporter (VIT) (5):
- PH02Gene48824
- PH02Gene16378
- PH02Gene03975
- PH02Gene30800
- PH02Gene37366

Solute transport > carrier-mediated transport > VIT family > metal cation transporter (MEB) (2):
PH02Gene20085 PH02Gene31799

Solute transport > carrier-mediated transport > VIT family > iron cation transporter (VTL) (8):
PH02Gene12566, PH02Gene02043, PH02Gene40950, PH02Gene12561, PH02Gene22355, PH02Gene44036, PH02Gene00257, PH02Gene23648
